# Valine, leucine and isoleucine degradation - Nonlabens dokdonensis
KEGG pathway ndo00280
Organism: Nonlabens dokdonensis (Prokaryotes > Bacteria > Bacteroidota > Nonlabens)
Projected from a reference pathway through KEGG orthologs, so not all of it need apply to this organism.
Class: Metabolism > Amino acid metabolism

Propanoyl-CoA metabolism, propanoyl-CoA => succinyl-CoA (module M00741, partly present):
1. Propanoyl-CoA => (S)-Methylmalonyl-CoA. Reaction R01859. No gene is listed for this step.
2. (S)-Methylmalonyl-CoA <=> (R)-Methylmalonyl-CoA. (R)-Methylmalonyl-CoA <=> (S)-Methylmalonyl-CoA (R02765, EC 5.1.99.1). Catalysed by methylmalonyl-CoA/ethylmalonyl-CoA epimerase: DDD_1479.
3. (R)-Methylmalonyl-CoA <=> Succinyl-CoA (R00833, EC 5.4.99.2). Catalysed by methylmalonyl-CoA mutase: mutA (DDD_3355), mutB (DDD_3360).

Further reactions:
- L-Leucine <=> 4-Methyl-2-oxopentanoate. L-Leucine + 2-Oxoglutarate <=> 4-Methyl-2-oxopentanoate + L-Glutamate (R01090, EC 2.6.1.42). Catalysed by branched-chain amino acid aminotransferase: ilvE (DDD_2842), DDD_3342.
- 4-Methyl-2-oxopentanoate + Thiamin diphosphate => 3-Methyl-1-hydroxybutyl-ThPP. 4-Methyl-2-oxopentanoate + Thiamin diphosphate <=> 3-Methyl-1-hydroxybutyl-ThPP + CO2 (R07601, EC 1.2.4.4). Catalysed by 2-oxoisovalerate dehydrogenase E1 component: DDD_2200, DDD_3159.
- 3-Methyl-1-hydroxybutyl-ThPP + Enzyme N6-(lipoyl)lysine <=> [Dihydrolipoyllysine-residue (2-methylpropanoyl)transferase] S-(3-methylbutanoyl)dihydrolipoyllysine + Thiamin diphosphate (R07602, EC 1.2.4.4). Catalysed by 2-oxoisovalerate dehydrogenase E1 component: DDD_2200, DDD_3159.
- Enzyme N6-(dihydrolipoyl)lysine => Enzyme N6-(lipoyl)lysine. Enzyme N6-(dihydrolipoyl)lysine + NAD+ <=> Enzyme N6-(lipoyl)lysine + NADH + H+ (R07618, EC 1.8.1.4). Catalysed by dihydrolipoyl dehydrogenase: lpdA2 (DDD_2157), lpd (DDD_3568).
- 3-Methylcrotonyl-CoA => 3-Methylglutaconyl-CoA. ATP + 3-Methylcrotonyl-CoA + HCO3- <=> ADP + Orthophosphate + 3-Methylglutaconyl-CoA (R04138, EC 6.4.1.4). Catalysed by 3-methylcrotonyl-CoA carboxylase beta subunit: DDD_2407.
- (S)-3-Hydroxy-3-methylglutaryl-CoA => Acetoacetate. (S)-3-Hydroxy-3-methylglutaryl-CoA <=> Acetyl-CoA + Acetoacetate (R01360, EC 4.1.3.4). Catalysed by hydroxymethylglutaryl-CoA lyase: mvaB (DDD_2164).
- L-Leucine <=> 4-Methyl-2-oxopentanoate. L-Leucine + H2O + NAD+ <=> 4-Methyl-2-oxopentanoate + Ammonia + NADH + H+ (R01088, EC 1.4.1.9). Catalysed by leucine dehydrogenase: DDD_0408.
- 3-Methyl-2-oxobutanoic acid + Thiamin diphosphate => 2-Methyl-1-hydroxypropyl-ThPP. 3-Methyl-2-oxobutanoic acid + Thiamin diphosphate <=> 2-Methyl-1-hydroxypropyl-ThPP + CO2 (R07599, EC 1.2.4.4). Catalysed by 2-oxoisovalerate dehydrogenase E1 component: DDD_2200, DDD_3159.
- 2-Methyl-1-hydroxypropyl-ThPP + Enzyme N6-(lipoyl)lysine <=> [Dihydrolipoyllysine-residue (2-methylpropanoyl)transferase] S-(2-methylpropanoyl)dihydrolipoyllysine + Thiamin diphosphate (R07600, EC 1.2.4.4). Catalysed by 2-oxoisovalerate dehydrogenase E1 component: DDD_2200, DDD_3159.
- (S)-3-Methyl-2-oxopentanoic acid + Thiamin diphosphate => 2-Methyl-1-hydroxybutyl-ThPP. (S)-3-Methyl-2-oxopentanoic acid + Thiamin diphosphate <=> 2-Methyl-1-hydroxybutyl-ThPP + CO2 (R07603, EC 1.2.4.4). Catalysed by 2-oxoisovalerate dehydrogenase E1 component: DDD_2200, DDD_3159.
- Enzyme N6-(lipoyl)lysine + 2-Methyl-1-hydroxybutyl-ThPP => [Dihydrolipoyllysine-residue (2-methylpropanoyl)transferase] S-(2-methylbutanoyl)dihydrolipoyllysine + Thiamin diphosphate. 2-Methyl-1-hydroxybutyl-ThPP + Enzyme N6-(lipoyl)lysine <=> [Dihydrolipoyllysine-residue (2-methylpropanoyl)transferase] S-(2-methylbutanoyl)dihydrolipoyllysine + Thiamin diphosphate (R07604, EC 1.2.4.4). Catalysed by 2-oxoisovalerate dehydrogenase E1 component: DDD_2200, DDD_3159.
- 2-Methylacetoacetyl-CoA => Propanoyl-CoA + Acetyl-CoA. Propanoyl-CoA + Acetyl-CoA <=> CoA + 2-Methylacetoacetyl-CoA (R00927, EC 2.3.1.16). Catalysed by acetyl-CoA acyltransferase: fadA (DDD_2657).
- Acetyl-CoA <=> Acetoacetyl-CoA. 2 Acetyl-CoA <=> CoA + Acetoacetyl-CoA (R00238, EC 2.3.1.16, 2.3.1.9). Catalysed by acetyl-CoA C-acetyltransferase: atoB (DDD_2603); acetyl-CoA acyltransferase: fadA.
- (S)-Methylmalonate semialdehyde => Methylmalonate. (S)-Methylmalonate semialdehyde + NAD+ + H2O <=> Methylmalonate + NADH + H+ (R03869, EC 1.2.1.3). Catalysed by aldehyde dehydrogenase (NAD+): DDD_2916.
- Acetoacetate <=> Acetoacetyl-CoA. Succinyl-CoA + Acetoacetate <=> Succinate + Acetoacetyl-CoA (R00410, EC 2.8.3.5). Catalysed by 3-oxoacid CoA-transferase subunit A: DDD_1364; 3-oxoacid CoA-transferase subunit B: scoB (DDD_1362).
- L-Valine <=> 3-Methyl-2-oxobutanoic acid. L-Valine + 2-Oxoglutarate <=> 3-Methyl-2-oxobutanoic acid + L-Glutamate (R01214, EC 2.6.1.42). Catalysed by branched-chain amino acid aminotransferase: ilvE, DDD_3342.
- L-Valine <=> 3-Methyl-2-oxobutanoic acid. L-Valine + H2O + NAD+ <=> 3-Methyl-2-oxobutanoic acid + Ammonia + NADH + H+ (R01434, EC 1.4.1.9). Catalysed by leucine dehydrogenase: DDD_0408.
- L-Isoleucine <=> (S)-3-Methyl-2-oxopentanoic acid. L-Isoleucine + 2-Oxoglutarate <=> (S)-3-Methyl-2-oxopentanoic acid + L-Glutamate (R02199, EC 2.6.1.42). Catalysed by branched-chain amino acid aminotransferase: ilvE, DDD_3342.
